MapMan bin: RNA processing > pre-mRNA splicing > U2-type-intron-specific major spliceosome > U4/U6 small nuclear ribonucleoprotein particle (snRNP) > protein factor (PRPF4)
Species: Gossypium hirsutum
Database: MapMan bin assignment (PLAZA 5.0)
Identifier: 16.2.1.3.2
Parent bin: RNA processing > pre-mRNA splicing > U2-type-intron-specific major spliceosome > U4/U6 small nuclear ribonucleoprotein particle (snRNP)

Genes assigned to this bin (2):
- Gohir.D12G015400
- Gohir.A12G015000
